Organism: Filobasidium floriforme. Proteins placed by automatic annotation (unreviewed entries).

Other members. Genes: URM1 (FFLO_06390, A0A8K0JF93)

Pathway: FMN biosynthesis (cofactor biosynthesis) in Filobasidium floriforme.
